Organism: Mus musculus (translated from human by orthology)

Regulation collected from pathway and interaction resources:
1. E2f4 (Transcription factor E2F4) regulates transcription of [this gene product] [HTRIdb; PMID 17531812]

Target: Or10v1
Identifier: Q8VF55